# AT5G47390 targets

Organism: Arabidopsis thaliana
Source: PlantRegMap
Method: promoter scan with the factor's binding motif, no further support

Genes with the motif in their promoter (249):
ACHT5, ACT9, ADF2, AGL34, AGL36, AGL41, AOC2, APEM9, ASE3, AT1G01880, AT1G01890, AT1G03210, AT1G04210, AT1G06440, AT1G09980, AT1G10380, AT1G15470, AT1G16840, AT1G19960, AT1G20360, AT1G26410, AT1G27990, AT1G28640, AT1G29640, AT1G32375,
AT1G35614, AT1G35710, AT1G45000, AT1G49180, AT1G52070, AT1G52100, AT1G52530, AT1G56660, AT1G57710, AT1G59800, AT1G60160, AT1G60913, AT1G62290, AT1G63190, AT1G63610, AT1G67865, AT1G70030, AT1G70220, AT1G72640, AT1G72645, AT1G74370, AT1G75360, AT1G75650, AT1G77480, AT1G79130,
AT1G79640, AT1G80630, AT1G80950, AT1G80960, AT2G03000, AT2G04340, AT2G04900, AT2G04910, AT2G07140, AT2G07290, AT2G07692, AT2G09388, AT2G09838, AT2G15128, AT2G21235, AT2G25780, AT2G31141, AT2G31271, AT2G31940, AT2G32550, AT2G34140, AT2G34315, AT2G35680, AT2G36170, AT2G38840,
AT2G39410, AT2G42955, AT2G44380, AT2G46787, AT3G06390, AT3G07670, AT3G08520, AT3G08740, AT3G09863, AT3G12950, AT3G13350, AT3G13700, AT3G16370, AT3G17626, AT3G17712, AT3G18282, AT3G18320, AT3G21390, AT3G24250, AT3G29720, AT3G29765, AT3G43540, AT3G44120, AT3G48390, AT3G48640,
AT3G58030, AT3G58390, AT3G61105, AT3G62000, AT3G62900, AT4G01000, AT4G08790, AT4G08949, AT4G09770, AT4G10910, AT4G14020, AT4G15630, AT4G16430, AT4G18440, AT4G20230, AT4G21110, AT4G21920, AT4G24430, AT4G27130, AT4G27450, AT4G29548, AT4G29550, AT4G33280, AT4G34360, AT4G38870,
AT5G05965, AT5G06560, AT5G06865, AT5G07160, AT5G08670, AT5G11325, AT5G14370, AT5G16410, AT5G16650, AT5G16960, AT5G17650, AT5G19473, AT5G22440, AT5G29624, AT5G35170, AT5G38200, AT5G41750, AT5G41850, AT5G42010, AT5G43520, AT5G45320, AT5G46780, AT5G48790, AT5G49530, AT5G49600,
AT5G52890, AT5G53320, AT5G53330, AT5G54170, AT5G56865, AT5G58090, AT5G58100, AT5G58720, AT5G59385, AT5G60260, AT5G62650, AT5G62770, AT5G64460, AT5G65250, AT5G65370, AT5G65950, AT5G66370, ATG2, BGLU44, CAT1, CBF4, CID11, CID12, CNX2, CP29,
CSLA14, CYP83B1, DOT3, DREB2A, ECIP1, ELP2, EMB2024, ERD14, FSD1, GATA1, GEX2, GLR2.4, GLR2.8, GPX3, GT-1, HSFB4, HTA13, IQD3, KELP, LCR73, MEE12, NFS1, OEP7, PAC1, PCR1,
PCR2, PDF2.5, PDK, PGIP2, PI4K GAMMA 4, PIL5, PLC2, PLPB, PnsL1, PP2-A13, PRA1.F4, psbA, PSF1, PUP2, PUP3, RIBA2, RL2, SAE1B, SAR1, SCPL13, scpl47, SCRL10, SESA1, SKIP1, sks17,
SPL13A, SPL13B, SR34a, SSP4b, SYP122, TAPX, TBL12, THFS, TLP9, TRO, TTL1, U6-29, ULP1D, UMAMIT23, UMAMIT38, VDAC1, WAV2, WNK2, WRKY75, XCP2, XEG113, XIH, XRN3, XXT5

Family: MYB_related
Product: myb-like transcription factor family protein
